Pyrimidine metabolism in Sutterella megalosphaeroides
Subsystem of 2259134.3 (emmamglass/Bacterial_Pathogens_GENRE_Database), a genome-scale metabolic model of Sutterella megalosphaeroides. It holds 46 reactions and 64 genes.
The model file names no subsystems; reactions are grouped by the subsystem or pathway that their identifiers have in BiGG, VMH, KEGG or MetaCyc, so a group may be only a fragment of its pathway.
Identifiers like sutt:SUTMEG_04990 are KEGG genes, often of other species, which seem to stand in for this genome's matching genes.

- PPi => dCTP in the cytosol. Deoxycytidine Triphosphate:Dna Deoxynucleotidyltransferase (Dna-Directed) (EC 2.7.7.7), encoded by sutt:SUTMEG_04990 or meta:Y590_25725 or sutt:SUTMEG_06150 or kbs:EPA93_43445 or cari:FNU76_05470 or nno:NONO_c69230 or mtt:Ftrac_3565 or cau:Caur_1621 or sul:SYO3AOP1_1544 or mesp:C1M53_11155 or sutt:SUTMEG_02010 or sutt:SUTMEG_07340 or sutt:SUTMEG_05080 or sutt:SUTMEG_15590 or sutt:SUTMEG_18660 or sutt:SUTMEG_20220 or pspg:AK823_04595 or sutt:SUTMEG_18710.
- dCTP + H2O => PPi + 2 H+ + dCMP in the cytosol. dCTP nucleotidohydrolase (EC 3.6.1.12, 3.6.1.65, 3.6.1.9), encoded by jlv:G3257_04370.
- dCMP + H2O + H+ <=> NH3 + dUMP in the cytosol. Dcmp Aminohydrolase (EC 3.5.4.12), encoded by sutt:SUTMEG_15960.
- dUMP + 5-10-Methylenetetrahydrofolate => dTMP + Dihydrofolate in the cytosol. 5,10-Methylenetetrahydrofolate:dUMP C-methyltransferase (EC 2.1.1.45), encoded by sutt:SUTMEG_18590.
- H2O + dTMP => Thymidine + Phosphate in the cytosol. 5'-nucleotidase (dTMP) (EC 3.1.3.35, 3.1.3.5), encoded by sutt:SUTMEG_18400 or sutt:SUTMEG_19630 or sutt:SUTMEG_01990.
- ATP + H+ + dTMP <=> ADP + dTDP in the cytosol. Thymidylate Kinase (EC 2.7.4.12, 2.7.4.13, 2.7.4.9), encoded by sutt:SUTMEG_15600.
- dTDP + ATP <=> ADP + TTP in the cytosol. Dtdp Phosphotransferase (EC 2.7.4.6), encoded by sutt:SUTMEG_19590.
- H2O + dUMP => Deoxyuridine + Phosphate in the cytosol. 5'-Nucleotidase (Dump) (EC 3.1.3.5), encoded by sutt:SUTMEG_18400 or sutt:SUTMEG_19630 or sutt:SUTMEG_01990.
- Phosphate + Deoxyuridine <=> Uracil + deoxyribose-1-phosphate in the cytosol. deoxyuridine:orthophosphate 2-deoxy-D-ribosyltransferase (EC 2.4.2.1, 2.4.2.23, 2.4.2.3), encoded by ols:Olsu_1422.
- Uracil + PRPP => PPi + H+ + UMP in the cytosol. UMP diphosphorylase (EC 2.4.2.9), encoded by sutt:SUTMEG_20700.
- H2O + UMP => Uridine + Phosphate in the cytosol. Rxnqt-4150 (EC 3.1.3.5), encoded by sutt:SUTMEG_18400 or sutt:SUTMEG_19630 or sutt:SUTMEG_01990.
- ATP + H+ + UMP <=> ADP + UDP in the cytosol. Ump Kinase (EC 2.7.4.14, 2.7.4.22, 2.7.4.4), encoded by sutt:SUTMEG_20370 or sutt:SUTMEG_08080.
- ATP + H+ + dUMP <=> ADP + dUDP in the cytosol. ATP:dUMP phosphotransferase (EC 2.7.4.4, 2.7.4.9), encoded by sutt:SUTMEG_15600.
- trdrd + UDP <=> dUDP + trdox + H2O in the cytosol. 2'-Deoxyuridine 5'-diphosphate:oxidized-thioredoxin (EC 1.17.4.1), encoded by sutt:SUTMEG_12230 or pcag:NCTC12856_00668 or sutt:SUTMEG_12240 or saf:SULAZ_0115.
- ATP + dUDP <=> dUTP + ADP in the cytosol. Dudp Phosphotransferase (EC 2.7.4.6), encoded by sutt:SUTMEG_19590.
- H2O + dUTP => PPi + 2 H+ + dUMP in the cytosol. Dutp Pyrophosphatase (EC 3.6.1.19, 3.6.1.23), encoded by cst:CLOST_0588 or sutt:SUTMEG_05710 or sutt:SUTMEG_05230.
- CDP + trdrd <=> dCDP + H2O + trdox in the cytosol. 2'-Deoxycytidine diphosphate:oxidized-thioredoxin 2'-oxidoreductase (EC 1.17.4.1), encoded by sutt:SUTMEG_12230 or pcag:NCTC12856_00668 or sutt:SUTMEG_12240 or saf:SULAZ_0115.
- H2O + dCDP => Phosphate + 2 H+ + dCMP in the cytosol. dCDP nucleotidohydrolase (EC 3.6.1.12, 3.6.1.6), encoded by jlv:G3257_04370.
- H2O + dCMP => Deoxycytidine + Phosphate in the cytosol. 5'-Nucleotidase (Dcmp) (EC 3.1.3.-, 3.1.3.5), encoded by sutt:SUTMEG_18400 or sutt:SUTMEG_19630 or sutt:SUTMEG_01990.
- ATP + H+ + dCMP <=> ADP + dCDP in the cytosol. Cytidylate Kinase (EC 2.7.4.14, 2.7.4.25), encoded by sutt:SUTMEG_20370.
- ATP + dCDP <=> ADP + dCTP in the cytosol. Dcdp Phosphotransferase (EC 2.7.4.6), encoded by sutt:SUTMEG_19590.
- NADPH + H+ + trdox <=> NADP + trdrd in the cytosol. Thioredoxin Reductase (Nadph) (EC 1.6.4.5, 1.8.1.9), encoded by sutt:SUTMEG_00170 or tsm:ASU32_13775 or chy:CHY_0560.
- PPi => TTP in the cytosol. Deoxythymidine Triphosphate:Dna Deoxynucleotidyltransferase (Dna-Directed) (EC 2.7.7.7), encoded by sutt:SUTMEG_04990 or meta:Y590_25725 or sutt:SUTMEG_06150 or kbs:EPA93_43445 or cari:FNU76_05470 or nno:NONO_c69230 or mtt:Ftrac_3565 or cau:Caur_1621 or sul:SYO3AOP1_1544 or mesp:C1M53_11155 or sutt:SUTMEG_02010 or sutt:SUTMEG_07340 or sutt:SUTMEG_05080 or sutt:SUTMEG_15590 or sutt:SUTMEG_18660 or sutt:SUTMEG_20220 or pspg:AK823_04595 or sutt:SUTMEG_18710.
- PPi => UTP in the cytosol. UTP:RNA uridylyltransferase (EC 2.7.7.48, 2.7.7.52, 2.7.7.6), encoded by sutt:SUTMEG_05170 or coo:CCU_27490 or sutt:SUTMEG_02830 or sutt:SUTMEG_03140 or sutt:SUTMEG_02820.
- L-Glutamine + H2O + ATP + UTP => L-Glutamate + ADP + Phosphate + CTP + 2 H+ in the cytosol. CTP synthase (EC 6.3.4.2), encoded by sutt:SUTMEG_06250 or hhm:BN341_18130.
- ATP + CDP <=> ADP + CTP in the cytosol. ATP:CDP phosphotransferase (EC 2.7.4.6), encoded by sutt:SUTMEG_19590.
- ATP + NH3 + UTP => ADP + Phosphate + CTP + 2 H+ in the cytosol. Utp:Ammonia Ligase (Adp-Forming) (EC 6.3.4.2), encoded by sutt:SUTMEG_06250 or hhm:BN341_18130.
- ATP + UDP <=> ADP + UTP in the cytosol. ATP:UDP phosphotransferase (EC 2.7.4.6), encoded by sutt:SUTMEG_19590.
- PPi => CTP in the cytosol. Ctp:Rna Cytidylyltransferase (Dna-Directed) (EC 2.7.7.48, 2.7.7.6), encoded by sutt:SUTMEG_05170 or coo:CCU_27490 or sutt:SUTMEG_02830 or sutt:SUTMEG_03140 or sutt:SUTMEG_02820.
- 5-Methylcytosine + H2O + H+ <=> Thymine + NH3 in the cytosol. 5-Methylcytosine aminohydrolase (EC 3.5.4.1), encoded by auh:AWM75_01080 or sutt:SUTMEG_16000 or loki:Lokiarch_40350.
- Cytosine + H2O + H+ => Uracil + NH3 in the cytosol. Cytosine aminohydrolase (EC 3.5.4.1), encoded by auh:AWM75_01080 or sutt:SUTMEG_16000 or loki:Lokiarch_40350.
- H2O + 2 ATP + L-Glutamine + H2CO3 => Carbamoylphosphate + 2 ADP + Phosphate + L-Glutamate + 2 H+ in the cytosol. CARBPSYN-RXN (EC 6.3.5.5), encoded by sutt:SUTMEG_12390 or sutt:SUTMEG_12380 or haxi:HAALTHF_04080n.
- L-Aspartate + Carbamoylphosphate => N-Carbamoyl-L-aspartate + Phosphate + H+ in the cytosol. ASPCARBTRANS-RXN (EC 2.1.3.2), encoded by sutt:SUTMEG_17420.
- Orotidylic acid + PPi + H+ <=> Orotate + PRPP in the cytosol. OPRT (EC 2.4.2.10), encoded by sutt:SUTMEG_16010 or sutt:SUTMEG_01770.
- S-Dihydroorotate + NAD <=> NADH + H+ + Orotate in the cytosol. (S)-Dihydroorotate:Nad+ Oxidoreductase (EC 1.3.1.14, 1.3.3.2), encoded by dpm:FNV33_07795 or metc:MTCT_1105.
- S-Dihydroorotate + Chinone <=> Orotate + Quinol in the cytosol. (S)-dihydroorotate:quinone oxidoreductase (EC 1.3.5.2), encoded by sutt:SUTMEG_05450.
- Phosphate => UDP in the cytosol. Polyribonucleotide:Phosphate Uridylyltransferase (EC 2.7.7.8), encoded by sutt:SUTMEG_18750.
- Phosphate => CDP in the cytosol. Polyribonucleotide:Phosphate Cytidylyltransferase (EC 2.7.7.8), encoded by sutt:SUTMEG_18750.
- ATP + CMP + H+ <=> ADP + CDP in the cytosol. Cytidylate Kinase (EC 2.7.4.14, 2.7.4.25), encoded by sutt:SUTMEG_20370.
- (2Z)-3-aminoprop-2-enoate => (2Z)-3-aminoprop-2-eneperoxoic acid in the cytosol. R09982, encoded by slq:M495_08445.
- Hydracrylic acid + NADP <=> 3-Oxopropanoate + NADPH + H+ in the cytosol. 3-Hydroxypropionate:Nadp+ Oxidoreductase (EC 1.1.1.-, 1.1.1.298), encoded by nop:Nos7524_5522.
- H2O + CMP => Cytidine + Phosphate in the cytosol. Cytidine-5'-Monophosphate Phosphohydrolase (EC 3.1.3.5, 3.1.3.91), encoded by sutt:SUTMEG_18400 or sutt:SUTMEG_19630 or sutt:SUTMEG_01990.
- 2'-Deoxy-5-hydroxymethylcytidine-5'-diphosphate + ATP <=> 2'-Deoxy-5-hydroxymethylcytidine-5'-triphosphate + ADP in the cytosol. Atp:2'-Deoxy-5-Hydroxymethylcytidine-5'-Diphosphate Phosphotransferase (EC 2.7.4.6), encoded by sutt:SUTMEG_19590.
- H+ + Orotidylic acid => CO2 + UMP in the cytosol. ODCase (EC 4.1.1.23), encoded by sutt:SUTMEG_03790.
- 3-Ureidopropanoate + H2O + 2 H+ => CO2 + NH3 + beta-Alanine in the cytosol. Beta-ureidopropionase (EC 3.5.1.6), encoded by sutt:SUTMEG_20840.
- 3-Ureidoisobutyrate + H2O + 2 H+ => L-3-Amino-isobutyrate + CO2 + NH3 in the cytosol. 3-Ureidoisobutyrate amidohydrolase (EC 3.5.1.6), encoded by sutt:SUTMEG_20840.